EMBL GEMs Phenylobacterium immobile ATCC 35973 strain E: Histidine metabolism
Organism: Phenylobacterium immobile ATCC 35973 strain E
11 reactions and 13 genes.
The model file names no subsystems; reactions are grouped by the subsystem or pathway that their identifiers have in BiGG, VMH, KEGG or MetaCyc, so a group may be only a fragment of its pathway.

- H2O + N-Formyl-L-glutamate => Formate + L-Glutamate + 2 H+ in the cytosol. N-Formyl-L-glutamate amidohydrolase (EC 3.5.1.68), encoded by WP_091742324.1.
- L-Glutamate + 3-(Imidazol-4-yl)-2-oxopropyl phosphate => 2-Oxoglutarate + L-Histidinol phosphate in the cytosol. Histidinol-phosphate transaminase (EC 2.6.1.9), encoded by WP_091734832.1.
- H2O + L-Histidinol phosphate => L-Histidinol + Phosphate in the cytosol. Histidinol-phosphatase (EC 3.1.3.15), encoded by WP_091735827.1 or WP_091736429.1.
- H2O + L-Histidinol + 2 Nicotinamide adenine dinucleotide => 3 H+ + L-Histidine + 2 Nicotinamide adenine dinucleotide - reduced in the cytosol. Histidinol dehydrogenase (EC 1.1.1.23), encoded by WP_091742913.1.
- ATP + Alpha-D-Ribose 5-phosphate <=> AMP + H+ + 5-Phospho-alpha-D-ribose 1-diphosphate in the cytosol. Phosphoribosylpyrophosphate synthetase (EC 2.7.6.1), encoded by WP_091743150.1.
- ATP + 5-Phospho-alpha-D-ribose 1-diphosphate => Diphosphate + 1-(5-Phosphoribosyl)-ATP in the cytosol. ATP phosphoribosyltransferase (EC 2.4.2.17), encoded by WP_091736766.1.
- H2O + 1-(5-Phosphoribosyl)-ATP => H+ + Diphosphate + 1-(5-Phosphoribosyl)-AMP in the cytosol. Phosphoribosyl-ATP pyrophosphatase (EC 3.6.1.31), encoded by WP_091735476.1 or WP_091735836.1 or WP_091736038.1.
- H2O + 1-(5-Phosphoribosyl)-AMP => 1-(5-Phosphoribosyl)-5-[(5-phosphoribosylamino)methylideneamino]imidazole-4-carboxamide in the cytosol. Phosphoribosyl-AMP cyclohydrolase (EC 3.5.4.19), encoded by WP_091735476.1 or WP_091736038.1.
- 1-(5-Phosphoribosyl)-5-[(5-phosphoribosylamino)methylideneamino]imidazole-4-carboxamide <=> 5-[(5-phospho-1-deoxyribulos-1-ylamino)methylideneamino]-1-(5-phosphoribosyl)imidazole-4-carboxamide in the cytosol. 1-(5-phosphoribosyl)-5-[(5-phosphoribosylamino)methylideneamino)imidazole-4-carboxamide isomerase (EC 5.3.1.16), encoded by WP_091735830.1.
- L-Glutamine + 5-[(5-phospho-1-deoxyribulos-1-ylamino)methylideneamino]-1-(5-phosphoribosyl)imidazole-4-carboxamide => 5-Amino-1-(5-Phospho-D-ribosyl)imidazole-4-carboxamide + D-erythro-1-(Imidazol-4-yl)glycerol 3-phosphate + L-Glutamate + H+ in the cytosol. Imidazole-glycerol-3-phosphate synthase (EC 4.1.3.-), encoded by WP_091735833.1 or (WP_091735833.1 and WP_091742126.1).
- D-erythro-1-(Imidazol-4-yl)glycerol 3-phosphate => H2O + 3-(Imidazol-4-yl)-2-oxopropyl phosphate in the cytosol. Imidazoleglycerol-phosphate dehydratase (EC 4.2.1.19), encoded by WP_091735827.1.